Beta oxidation of di-unsaturated fatty acids (n-6) (mitochondrial) in Loxodonta africana
Subsystem of 9785 (GEMsforTrophicLevels), a genome-scale metabolic model of Loxodonta africana. It holds 19 reactions and 18 genes.

- FAD + linoleoyl-CoA -> FADH2 + trans,cis,cis-2,9,12-octadecatrienoyl-CoA in the mitochondria. HMR_3275 (EC 1.3.8.7, 1.3.8.8, 1.3.8.9, 1.3.99.-), encoded by ACADM or ACAD9 or ACADL or ACADVL. PMID 8973539, 10407780, 11356167.
- H2O + trans,cis,cis-2,9,12-octadecatrienoyl-CoA -> (3S)-3-hydroxylinoleoyl-CoA in the mitochondria. HMR_3277 (EC 4.2.1.17), encoded by HADHA and EHHADH and ECHS1. PMID 9920399, 10407780, 7923814, 9568246.
- (3S)-3-hydroxylinoleoyl-CoA + NAD+ -> 3-oxolinoleoyl-CoA + H+ + NADH in the mitochondria. HMR_3278 (EC 1.1.1.35, 1.1.1.211), encoded by HSD17B10 and HADHA and HADH. PMID 7846063.
- 3-oxolinoleoyl-CoA + CoA -> acetyl-CoA + cis,cis-palmito-7,10-dienoyl-CoA in the mitochondria. HMR_3279 (EC 2.3.1.16, 1.1.1.211), encoded by HADHA and HADHB and ACAA2. PMID 10407780, 9920399, 7923814, 9568246.
- cis,cis-palmito-7,10-dienoyl-CoA + FAD -> FADH2 + trans,cis,cis-2,7,10-hexadecatrienoyl-CoA in the mitochondria. HMR_3280 (EC 1.3.8.7, 1.3.8.8, 1.3.8.9, 1.3.99.-), encoded by ACADM or ACAD9 or ACADL or ACADVL. PMID 8973539, 10407780, 11356167.
- H2O + trans,cis,cis-2,7,10-hexadecatrienoyl-CoA -> (3S)-3-hydroxy-cis,cis-palmito-7,10-dienoyl-CoA in the mitochondria. HMR_3281 (EC 4.2.1.17), encoded by HADHA and EHHADH and ECHS1. PMID 9920399, 9568246, 7923814, 10407780, 7775433.
- (3S)-3-hydroxy-cis,cis-palmito-7,10-dienoyl-CoA + NAD+ -> 3-oxo-cis,cis-7,10-hexadecadienoyl-CoA + H+ + NADH in the mitochondria. HMR_3282 (EC 1.1.1.35, 1.1.1.211), encoded by HSD17B10 and HADHA and HADH. PMID 10407780, 7775433.
- 3-oxo-cis,cis-7,10-hexadecadienoyl-CoA + CoA -> acetyl-CoA + cis,cis-myristo-5,8-dienoyl-CoA in the mitochondria. HMR_3283 (EC 2.3.1.16, 1.1.1.211), encoded by HADHA and HADHB and ACAA2. PMID 10407780, 9568246, 7923814, 9920399, 7775433.
- cis,cis-myristo-5,8-dienoyl-CoA + FAD -> FADH2 + trans-2-cis,cis-5,8-tetradecatrienoyl-CoA in the mitochondria. HMR_3284 (EC 1.3.8.7, 1.3.8.8, 1.3.8.9, 1.3.99.-), encoded by ACADM or ACAD9 or ACADL or ACADVL. PMID 8973539, 10407780, 11356167.
- H2O + trans-2-cis,cis-5,8-tetradecatrienoyl-CoA -> 3(S)-hydroxy-(5Z,8Z)-tetradecadienoyl-CoA in the mitochondria. HMR_3285 (EC 4.2.1.17), encoded by HADHA and EHHADH and ECHS1.
- 3(S)-hydroxy-(5Z,8Z)-tetradecadienoyl-CoA + NAD+ -> 3-oxo-cis,cis-5,8-tetradecadienoyl-CoA + H+ + NADH in the mitochondria. HMR_3286 (EC 1.1.1.35, 1.1.1.211), encoded by HSD17B10 and HADHA and HADH.
- 3-oxo-cis,cis-5,8-tetradecadienoyl-CoA + CoA -> acetyl-CoA + cis,cis-3,6-dodecadienoyl-CoA in the mitochondria. HMR_3287 (EC 2.3.1.16, 1.1.1.211), encoded by HADHA and HADHB and ACAA2.
- cis,cis-3,6-dodecadienoyl-CoA -> trans,cis-lauro-2,6-dienoyl-CoA in the mitochondria. HMR_3288 (EC 5.3.3.8, 5.3.3.-), encoded by ECI2 or ECI1 or EHHADH or ENSLAFG00000018569 or LOC100655872 or ENSLAFG00000029243. PMID 10407780.
- H2O + trans,cis-lauro-2,6-dienoyl-CoA -> (3S)-3-hydroxydodec-cis-6-enoyl-CoA in the mitochondria. HMR_3290 (EC 4.2.1.17), encoded by HADHA and EHHADH and ECHS1. PMID 9920399, 10407780, 7923814, 9568246.
- (3S)-3-hydroxydodec-cis-6-enoyl-CoA + NAD+ -> 3-oxolaur-6-cis-enoyl-CoA + H+ + NADH in the mitochondria. HMR_3292 (EC 1.1.1.35, 1.1.1.211), encoded by HSD17B10 and HADHA and HADH.
- 3-oxolaur-6-cis-enoyl-CoA + CoA -> 4-cis-decenoyl-CoA + acetyl-CoA in the mitochondria. HMR_3293 (EC 2.3.1.16, 1.1.1.211), encoded by HADHA and HADHB and ACAA2. PMID 7923814, 9920399, 10407780, 9568246.
- 4-cis-decenoyl-CoA + FAD -> 2-trans-4-cis-decadienoyl-CoA + FADH2 in the mitochondria. HMR_3294 (EC 1.3.8.7, 1.3.8.8, 1.3.8.9, 1.3.99.-), encoded by ACADM or ACAD9 or ACADL or ACADVL. PMID 8973539, 10407780, 11356167.
- 2-trans-4-cis-decadienoyl-CoA + H+ + NADH -> NAD+ + trans-3-decenoyl-CoA in the mitochondria. 2, 4-Dienoyl Coenzyme A Reductase (NADPH) (EC 1.3.1.34), encoded by DECR1 or DECR2. PMID 7775433, 11356164.
- (2E)-decenoyl-CoA <-> trans-3-decenoyl-CoA in the mitochondria. HMR_3298 (EC 5.3.3.8), encoded by ECI2 or ECI1. PMID 11356164, 7775433.

Genes: ACADM, ACAD9, ACADL, ACADVL, HADHA, EHHADH, ECHS1, HSD17B10, HADH, HADHB, ACAA2, ECI2, ECI1, ENSLAFG00000018569, LOC100655872, ENSLAFG00000029243, DECR1, DECR2